Organism: Herbaspirillum seropedicae SmR1. Proteins placed by automatic annotation (unreviewed entries).

Sub-pathway: D-glycero-alpha-D-manno-heptose 7-phosphate and D-glycero-beta-D-manno-heptose 7-phosphate from sedoheptulose 7-phosphate
Step 1 of 1: D-sedoheptulose-7-phosphate isomerase (EC 5.3.1.28). Genes: gmhA (Hsero_4417, D8IVS6), gmhA (Hsero_4671, D8IY15)
  2 D-sedoheptulose 7-phosphate = D-glycero-alpha-D-manno-heptose 7-phosphate + D-glycero-beta-D-manno-heptose 7-phosphate [RHEA:27489]

Pathway: D-glycero-D-manno-heptose 7-phosphate biosynthesis (carbohydrate biosynthesis) in Herbaspirillum seropedicae SmR1.
